# Riboflavin metabolism - Tenacibaculum dicentrarchi
KEGG pathway tdi00740
Organism: Tenacibaculum dicentrarchi (Prokaryotes > Bacteria > Bacteroidota > Tenacibaculum)
Genes are placed on KEGG's reference pathway by orthology. The organism may not use every step.
Class: Metabolism > Metabolism of cofactors and vitamins

## Riboflavin biosynthesis, plants and bacteria, GTP => riboflavin/FMN/FAD (module M00125, partly present)
1. GTP => 2,5-Diamino-6-(5-phospho-D-ribosylamino)pyrimidin-4(3H)-one. GTP + 4 H2O <=> Formate + 2,5-Diamino-6-(5-phospho-D-ribosylamino)pyrimidin-4(3H)-one + 2 Orthophosphate (R00425, EC 3.5.4.25). Catalysed by 3,4-dihydroxy 2-butanone 4-phosphate synthase / GTP cyclohydrolase II: AUW17_08050.
2. 2,5-Diamino-6-(5-phospho-D-ribosylamino)pyrimidin-4(3H)-one => 5-Amino-6-(5'-phosphoribosylamino)uracil. 2,5-Diamino-6-(5-phospho-D-ribosylamino)pyrimidin-4(3H)-one + H2O <=> 5-Amino-6-(5'-phosphoribosylamino)uracil + Ammonia (R03459, EC 3.5.4.26). Catalysed by diaminohydroxyphosphoribosylaminopyrimidine deaminase / 5-amino-6-(5-phosphoribosylamino)uracil reductase: AUW17_06265.
3. 5-Amino-6-(5'-phosphoribosylamino)uracil => 5-Amino-6-(5'-phospho-D-ribitylamino)uracil. 5-Amino-6-(5'-phospho-D-ribitylamino)uracil + NADP+ <=> 5-Amino-6-(5'-phosphoribosylamino)uracil + NADPH + H+ (R03458, EC 1.1.1.193). Catalysed by diaminohydroxyphosphoribosylaminopyrimidine deaminase / 5-amino-6-(5-phosphoribosylamino)uracil reductase: AUW17_06265.
4. 5-Amino-6-(5'-phospho-D-ribitylamino)uracil => 5-Amino-6-(1-D-ribitylamino)uracil. Reaction R07280. No gene is listed for this step.
5. New starting compound: D-Ribulose 5-phosphate => L-3,4-Dihydroxybutan-2-one 4-phosphate. D-Ribulose 5-phosphate <=> L-3,4-Dihydroxybutan-2-one 4-phosphate + Formate (R07281, EC 4.1.99.12). Catalysed by 3,4-dihydroxy 2-butanone 4-phosphate synthase / GTP cyclohydrolase II: AUW17_08050.
6. 5-Amino-6-(1-D-ribitylamino)uracil + L-3,4-Dihydroxybutan-2-one 4-phosphate => 6,7-Dimethyl-8-(D-ribityl)lumazine. 5-Amino-6-(1-D-ribitylamino)uracil + L-3,4-Dihydroxybutan-2-one 4-phosphate <=> 6,7-Dimethyl-8-(D-ribityl)lumazine + 2 H2O + Orthophosphate (R04457, EC 2.5.1.78). Catalysed by 6,7-dimethyl-8-ribityllumazine synthase: AUW17_03630.
7. 6,7-Dimethyl-8-(D-ribityl)lumazine => Riboflavin. 2 6,7-Dimethyl-8-(D-ribityl)lumazine <=> Riboflavin + 5-Amino-6-(1-D-ribitylamino)uracil (R00066, EC 2.5.1.9). Catalysed by riboflavin synthase: AUW17_10880.
8. Riboflavin => FMN. ATP + Riboflavin <=> ADP + FMN (R00549, EC 2.7.1.26). Catalysed by riboflavin kinase / FMN adenylyltransferase: AUW17_12285.
9. FMN => FAD. ATP + FMN <=> Diphosphate + FAD (R00161, EC 2.7.7.2). Catalysed by riboflavin kinase / FMN adenylyltransferase: AUW17_12285.

## Further reactions
Reduced FMN => Dimethylbenzimidazole. Reduced FMN + Oxygen <=> Dimethylbenzimidazole + D-Erythrose 4-phosphate + H2O (R09083, EC 1.13.11.79). Catalysed by 5,6-dimethylbenzimidazole synthase: AUW17_05090.
